EMBL GEMs Moraxella nonliquefaciens CCUG 348: Exchange and demand reactions
Organism: Moraxella nonliquefaciens CCUG 348
112 reactions.

Boundary reactions, extracellular space, both ways: H2O; H+; 2-Phosphoglycolate; L-Leucine; L-Alanine; Chloride; L-Arabinose; Acetaldehyde; Acetate; Choline; Phosphate; Ammonium; Adenine; 2-Oxoglutarate; L-Malate; D-Alanyl-D-alanine; L-Asparagine; L-Cysteine; D-Alanine; Glycine; L-Serine; L-Threonine; Allantoin; Cys-Gly; Fe3+; L-Lysine; L-Aspartate; Potassium; L-Proline; Methanol; Butyrate (n-C4:0); Benzoate; Calcium; Citrate; Magnesium; Mn2+; Co2+; Zinc; Succinate; Formate; Cold adapted KDO(2)-lipid (A); Oxalate; CO2; Cu2+; O2; L-Glutamate; Decanoate (n-C10:0); 2-3-dihydroxybenzoylserine trimer-Fe-III; D-Lactate; Ethanol; H2; Fe2+; Enterochelin; Fe-enterobactin; Ferulate; Fumarate; Sn-Glycero-3-phosphoethanolamine; Reduced glutathione; D-Glucuronate; Glycolate; Glycerol; Guanine; Hydrogen sulfide; 3-hydroxycinnamic acid; Protoheme; 4-Hydroxyphenylacetate; 3-(3-hydroxy-phenyl)propionate; Hypoxanthine; Taurine; L-Isoleucine; Myo-Inositol; KDO(2)-lipid IV(A); L-alanine-L-glutamate; KDO(2)-lipid (A); L-Lactate; D-Mannose 1-phosphate; L-Methionine; Molybdate; Undecaprenyl diphosphate; Nitrous oxide; NMN; Nitrite; Nitrate; Nitric oxide; Octanoate (n-C8:0); (R)-Pantothenate; Propionate (n-C3:0); L-Prolinylglycine; Putrescine; Pyridoxine; Pyruvate; Sulfate; L-Tryptophan; L-Valine; Salmochelin-S4-Fe-III; Salmochelin-S4; Sulfite; Sulfur; Thymine; Trimethylamine; Trimethylamine N-oxide; Toluene; Thiosulfate; Undecaprenyl phosphate; Uracil; Vanillate.
Boundary reactions, cytosol, leaves the system: 2-Octaprenyl-6-hydroxyphenol; P-Cresol; 4-Hydroxy-benzyl alcohol; 5'-deoxyribose; Bis-molybdopterin guanine dinucleotide; Lipoate (protein bound).